DTTP biosynthesis in Citrobacter telavivensis

Class: Pyrimidine metabolism. Proteins placed by automatic annotation (unreviewed entries).

Member: thymidylate synthase (EC 2.1.1.45). Genes: thyA (GBB84_03555, A0A6L5E4M9)
  dUMP + (6R)-5,10-methylene-5,6,7,8-tetrahydrofolate = 7,8-dihydrofolate + dTMP [RHEA:12104]
